A KEGG organism pathway
Organism: Liolophura japonica (common chiton) (Eukaryotes > Animals > other Protostomes > Mollusks)
Projected from a reference pathway through KEGG orthologs, so not all of it need apply to this organism.
Only part of this genome's gene assignments is listed here.

Reaction sequence 1 (genes listed for only part of it):
(1) D-Glucose 1-phosphate => UDP-glucose. UTP + D-Glucose 1-phosphate <=> Diphosphate + UDP-glucose (R00289, EC 2.7.7.9). Catalysed by UTP--glucose-1-phosphate uridylyltransferase: 135468047.
(2) UDP-glucose <=> UDP-glucuronate. UDP-glucose + H2O + 2 NAD+ <=> UDP-glucuronate + 2 NADH + 2 H+ (R00286, EC 1.1.1.22). Catalysed by UDPglucose 6-dehydrogenase: 135472731.
(3) UDP-glucuronate <=> beta-D-Glucuronoside. UDP-glucuronate + ROH <=> UDP + beta-D-Glucuronoside (R01383, EC 2.4.1.17). Catalysed by glucuronosyltransferase: 135463298, 135470568, 135473139, 135473962, 135475312.
(4) beta-D-Glucuronoside => D-Glucuronate. Reaction R01478.
(5) D-Glucuronate <=> L-Gulonate. L-Gulonate + NADP+ <=> D-Glucuronate + NADPH + H+ (R01481, EC 1.1.1.2). Catalysed by alcohol dehydrogenase (NADP+): 135478041.
(6) L-Gulonate => L-Gulono-1,4-lactone. L-Gulono-1,4-lactone + H2O <=> L-Gulonate (R02933, EC 3.1.1.17). Catalysed by gluconolactonase: 135465816, 135465821, 135466021, 135469722, 135469846, 135471605.
(7) L-Gulono-1,4-lactone => Ascorbate. L-Gulono-1,4-lactone + Oxygen <=> L-xylo-Hexulonolactone + Hydrogen peroxide (R03184, EC 1.1.3.8). Catalysed by L-gulonolactone oxidase: 135468544. Then: Ascorbate <=> L-xylo-Hexulonolactone (R00647). Non-enzymatic. Alternatively: L-Gulono-1,4-lactone + Oxygen <=> Ascorbate + Hydrogen peroxide (R10053, EC 1.1.3.8). Catalysed by L-gulonolactone oxidase: 135468544.

Further reactions:
  D-Xylulose <=> D-Xylulose 5-phosphate. ATP + D-Xylulose <=> ADP + D-Xylulose 5-phosphate (R01639, EC 2.7.1.17). Catalysed by xylulokinase: 135476183.
  D-Xylose <=> D-Xylulose (R01432, EC 5.3.1.5). Catalysed by xylose isomerase: 135471091.
  D-Ribulose 5-phosphate <=> D-Xylulose 5-phosphate (R01529, EC 5.1.3.1). Catalysed by ribulose-phosphate 3-epimerase: 135481828.
  D-Ribulose <=> D-Ribulose 5-phosphate. ATP + D-Ribulose <=> ADP + D-Ribulose 5-phosphate (R01526, EC 2.7.1.47). Catalysed by D-ribulokinase: 135471833.
  D-Ribitol 5-phosphate <=> CDP-ribitol. CTP + D-Ribitol 5-phosphate <=> Diphosphate + CDP-ribitol (R02921, EC 2.7.7.40). Catalysed by D-ribitol-5-phosphate cytidylyltransferase: 135479405.

The pathway described above: Pentose and glucuronate interconversions - Liolophura japonica (common chiton)
KEGG pathway ljp00040
Class: Metabolism > Carbohydrate metabolism

Modules complete in this genome:
  Ascorbate biosynthesis, animals, glucose-1P => ascorbate (M00129)
  Glucuronate pathway (uronate pathway) (M00014)
